Cysteine and methionine metabolism - Desulfobulbus oligotrophicus
KEGG pathway dog00270
Organism: Desulfobulbus oligotrophicus (Prokaryotes > Bacteria > Thermodesulfobacteriota > Desulfobulbus)
Projected from a reference pathway through KEGG orthologs, so not all of it need apply to this organism.
Class: Metabolism > Amino acid metabolism

Cysteine and methionine are sulfur-containing amino acids. Cysteine is synthesized from serine through different pathways in different organism groups. In bacteria and plants, cysteine is converted from serine (via acetylserine) by transfer of hydrogen sulfide. In animals, methionine-derived homocysteine is used as sulfur source and its condensation product with serine (cystathionine) is converted to cysteine. Cysteine is metabolized to pyruvate in multiple routes. Methionine is an essential amino acid, which animals cannot synthesize. In bacteria and plants, methionine is synthesized from aspartate. S-Adenosylmethionine (SAM), synthesized from methionine and ATP, is a methyl group donor in many important transfer reactions including DNA methylation for regulation of gene expression. SAM may also be used to regenerate methionine in the methionine salvage pathway.

Cysteine biosynthesis, serine => cysteine (module M00021, complete in this genome):
Step 1: L-Serine <=> O-Acetyl-L-serine. L-Serine + Acetyl-CoA <=> O-Acetyl-L-serine + CoA (R00586, EC 2.3.1.30). Catalysed by serine O-acetyltransferase: HP555_01895, HP555_03355.
Step 2: O-Acetyl-L-serine + Hydrogen sulfide => L-Cysteine. O-Acetyl-L-serine + Hydrogen sulfide <=> L-Cysteine + Acetate (R00897, EC 2.5.1.47). Catalysed by cysteine synthase: cysK (HP555_03360).

Methionine biosynthesis, aspartate => homoserine => methionine (module M00017, partly present):
Step 1: L-Aspartate => 4-Phospho-L-aspartate. ATP + L-Aspartate <=> ADP + 4-Phospho-L-aspartate (R00480, EC 2.7.2.4). Catalysed by aspartate kinase: HP555_10525.
Step 2: 4-Phospho-L-aspartate => L-Aspartate 4-semialdehyde. L-Aspartate 4-semialdehyde + Orthophosphate + NADP+ <=> 4-Phospho-L-aspartate + NADPH + H+ (R02291, EC 1.2.1.11). Catalysed by aspartate-semialdehyde dehydrogenase: asd (HP555_08170).
Step 3: L-Aspartate 4-semialdehyde <=> L-Homoserine. L-Homoserine + NAD+ <=> L-Aspartate 4-semialdehyde + NADH + H+ (R01773, EC 1.1.1.3). Catalysed by homoserine dehydrogenase: HP555_00560. Alternatively: L-Homoserine + NADP+ <=> L-Aspartate 4-semialdehyde + NADPH + H+ (R01775, EC 1.1.1.3). Catalysed by homoserine dehydrogenase: HP555_00560.
Step 4: L-Homoserine <=> O-Succinyl-L-homoserine. Succinyl-CoA + L-Homoserine <=> CoA + O-Succinyl-L-homoserine (R01777, EC 2.3.1.46). Catalysed by homoserine O-acetyltransferase/O-succinyltransferase: HP555_03345.
Step 5: O-Succinyl-L-homoserine => L-Cystathionine. Reaction R03260. No gene is listed for this step.
Step 6: From the product of step 3: L-Homoserine => O-Phospho-L-homoserine. Reaction R01771. No gene is listed for this step.
Step 7: O-Phospho-L-homoserine => L-Cystathionine. Reaction R13363. No gene is listed for this step.
Step 8: L-Cystathionine => L-Homocysteine. Reaction R01286. No gene is listed for this step.
Step 9: L-Homocysteine => L-Methionine. 5-Methyltetrahydrofolate + L-Homocysteine <=> Tetrahydrofolate + L-Methionine (R00946, EC 2.1.1.13). Catalysed by 5-methyltetrahydrofolate--homocysteine methyltransferase: HP555_00730, HP555_00735.

Methionine degradation (module M00035, partly present):
Step 1: L-Methionine => S-Adenosyl-L-methionine. Orthophosphate + Diphosphate + S-Adenosyl-L-methionine <=> ATP + L-Methionine + H2O (R00177, EC 2.5.1.6). Catalysed by S-adenosylmethionine synthetase: HP555_12955.
Step 2: S-Adenosyl-L-methionine => S-Adenosyl-L-homocysteine. S-Adenosyl-L-methionine + DNA cytosine <=> S-Adenosyl-L-homocysteine + 5-Methylcytosine in DNA (R04858, EC 2.1.1.37). Catalysed by DNA (cytosine-5)-methyltransferase 1: dcm (HP555_03195).
Step 3: S-Adenosyl-L-homocysteine => L-Homocysteine. S-Adenosyl-L-homocysteine + H2O <=> Adenosine + L-Homocysteine (R00192, EC 3.13.2.1). Catalysed by adenosylhomocysteinase: HP555_12950.
Step 4: L-Serine + L-Homocysteine => L-Cystathionine. Reaction R01290. No gene is listed for this step.

Further reactions:
- S-Adenosylmethioninamine => 5'-Methylthioadenosine. S-Adenosylmethioninamine + Putrescine <=> 5'-Methylthioadenosine + Spermidine (R01920, EC 2.5.1.16). Catalysed by spermidine synthase: HP555_03935.
- 5'-Methylthioadenosine => S-Methyl-5-thio-D-ribose 1-phosphate. 5'-Methylthioadenosine + Orthophosphate <=> Adenine + S-Methyl-5-thio-D-ribose 1-phosphate (R01402, EC 2.4.2.28). Catalysed by purine-nucleoside/S-methyl-5'-thioadenosine phosphorylase / adenosine deaminase: pgeF (HP555_06770).
- S-Methyl-5-thio-D-ribose 1-phosphate <=> S-Methyl-5-thio-D-ribulose 1-phosphate (R04420, EC 5.3.1.23). Catalysed by methylthioribose-1-phosphate isomerase: mtnA (HP555_00190).
- 1,2-Dihydroxy-5-(methylthio)pent-1-en-3-one => 4-Methylthio-2-oxobutanoic acid. 1,2-Dihydroxy-5-(methylthio)pent-1-en-3-one + Oxygen <=> 4-Methylthio-2-oxobutanoic acid + Formate (R07364, EC 1.13.11.54). Catalysed by 1,2-dihydroxy-3-keto-5-methylthiopentene dioxygenase: HP555_10645.
- Methanethiol => L-Methionine. O-Acetyl-L-homoserine + Methanethiol <=> L-Methionine + Acetate (R00651, EC 2.5.1.49). Catalysed by O-acetylhomoserine (thiol)-lyase: HP555_03975.
- 5'-Methylthioadenosine => 5'-S-Methyl-5'-thioinosine. 5'-Methylthioadenosine + H2O <=> 5'-S-Methyl-5'-thioinosine + Ammonia (R09660, EC 3.5.4.31). Catalysed by 5-methylthioadenosine/S-adenosylhomocysteine deaminase: HP555_02065, HP555_08035.
- 1,2-Dihydroxy-5-(methylthio)pent-1-en-3-one => 3-(Methylthio)propanoate. 1,2-Dihydroxy-5-(methylthio)pent-1-en-3-one + Oxygen <=> 3-(Methylthio)propanoate + Formate + CO (R07363, EC 1.13.11.53). Catalysed by 1,2-dihydroxy-3-keto-5-methylthiopentene dioxygenase: HP555_10645.
- L-Aspartate 4-semialdehyde => L-Homocysteine. Hydrogen sulfide + L-Aspartate 4-semialdehyde + 2 Reduced ferredoxin + 2 H+ <=> L-Homocysteine + H2O + 2 Oxidized ferredoxin (R12505, EC 2.8.1.16). Catalysed by L-aspartate semialdehyde sulfurtransferase: HP555_05040; L-aspartate semialdehyde sulfurtransferase ferredoxin: HP555_05045.
- S-Inosyl-L-homocysteine => S-Adenosyl-L-homocysteine. S-Adenosyl-L-homocysteine + H2O <=> S-Inosyl-L-homocysteine + Ammonia (R00193, EC 3.5.4.28). Catalysed by 5-methylthioadenosine/S-adenosylhomocysteine deaminase: HP555_02065, HP555_08035.
- L-Homoserine => O-Acetyl-L-homoserine. Acetyl-CoA + L-Homoserine <=> CoA + O-Acetyl-L-homoserine (R01776, EC 2.3.1.31). Catalysed by homoserine O-acetyltransferase/O-succinyltransferase: HP555_03345.
- O-Acetyl-L-homoserine => L-Homocysteine. O-Acetyl-L-homoserine + Hydrogen sulfide <=> L-Homocysteine + Acetate (R01287, EC 2.5.1.49). Catalysed by O-acetylhomoserine (thiol)-lyase: HP555_03975.
- O-Acetyl-L-homoserine => L-Homocysteine. O-Acetyl-L-homoserine + Thiosulfate + Thioredoxin + H+ <=> L-Homocysteine + Sulfite + Thioredoxin disulfide + Acetate (R02026). Catalysed by O-acetylhomoserine (thiol)-lyase: HP555_03975.
- 2-Oxobutanoate <=> (S)-2-Aminobutanoate. (S)-2-Aminobutanoate + 2-Oxoglutarate <=> 2-Oxobutanoate + L-Glutamate (R10991, EC 2.6.1.42). Catalysed by branched-chain amino acid aminotransferase: HP555_04915.
- 3-Sulfino-L-alanine => 3-Sulfinylpyruvate. 3-Sulfino-L-alanine + 2-Oxoglutarate <=> 3-Sulfinylpyruvate + L-Glutamate (R02619, EC 2.6.1.1). Catalysed by aspartate aminotransferase: HP555_07885; aspartate aminotransferase: HP555_13595.
- L-Cysteine <=> Mercaptopyruvate. L-Cysteine + 2-Oxoglutarate <=> Mercaptopyruvate + Glutamate (R00896, EC 2.6.1.1). Catalysed by aspartate aminotransferase: HP555_07885; aspartate aminotransferase: HP555_13595.
- L-Cysteate <=> 3-Sulfopyruvate. L-Cysteate + 2-Oxoglutarate <=> 3-Sulfopyruvate + L-Glutamate (R02433, EC 2.6.1.1). Catalysed by aspartate aminotransferase: HP555_07885; aspartate aminotransferase: HP555_13595.
- O-Phospho-L-serine <=> 3-Phosphonooxypyruvate. O-Phospho-L-serine + 2-Oxoglutarate <=> 3-Phosphonooxypyruvate + L-Glutamate (R04173, EC 2.6.1.52). Catalysed by phosphoserine aminotransferase: serC (HP555_10535).
- 3-Phosphonooxypyruvate <=> 3-Phospho-D-glycerate. 3-Phospho-D-glycerate + NAD+ <=> 3-Phosphonooxypyruvate + NADH + H+ (R01513, EC 1.1.1.95). Catalysed by D-3-phosphoglycerate dehydrogenase / 2-oxoglutarate reductase: HP555_12960.
- O-Phospho-L-serine => L-Cysteine. O-Phospho-L-serine + Hydrogen sulfide <=> L-Cysteine + Orthophosphate (R07274, EC 2.5.1.47). Catalysed by cysteine synthase: cysK.
- (2R)-3-Sulfolactate <=> 3-Sulfopyruvate. (2R)-3-Sulfolactate + NAD+ <=> 3-Sulfopyruvate + NADH + H+ (R07136, EC 1.1.1.37). Catalysed by malate dehydrogenase: HP555_06810.

Modules complete in this genome:
- Cysteine biosynthesis, serine => cysteine (M00021)
